Organism: Jannaschia donghaensis. Proteins placed by automatic annotation (unreviewed entries).

Sub-pathway: FAD from FMN
Step 1 of 1: FAD synthase (EC 2.7.7.2); riboflavin kinase (EC 2.7.1.26). Genes: ribF (JDO7802_00642, A0A0M6YE87)
  FMN + ATP + H(+) = FAD + diphosphate [RHEA:17237]
  riboflavin + ATP = FMN + ADP + H(+) [RHEA:14357]

Pathway: FAD biosynthesis (cofactor biosynthesis) in Jannaschia donghaensis.
